One subsystem of EMBL GEMs Actinomadura mexicana DSM 44485, a genome-scale metabolic model of Actinomadura mexicana DSM 44485: 21 reactions and 19 genes.
The model file names no subsystems; reactions are grouped by the subsystem or pathway that their identifiers have in BiGG, VMH, KEGG or MetaCyc, so a group may be only a fragment of its pathway.

reaction | equation | compartment | EC | gene rule | PMID
Homoserine O trans acetylase | Acetyl-CoA + L-Homoserine ⇌ Coenzyme A + O Acetyl L homoserine | cytosol | 2.3.1.31 | WP_089309954.1 or WP_089311197.1 | -
O acetylhomoserine  thiol  lyase | Hydrogen sulfide + O Acetyl L homoserine → Acetate + H+ + L-Homocysteine | cytosol | 2.5.1.49 | WP_089309954.1 | -
Adenosylhomocysteinase | S-Adenosyl-L-homocysteine + H2O ⇌ Adenosine + L-Homocysteine | cytosol | 3.3.1.1 | WP_089315923.1 or WP_089315924.1 | -
Cystathionine beta synthase | L-Homocysteine + L-Serine → L-Cystathionine + H2O | cytosol | 4.2.1.22 | WP_089311382.1 or WP_089315850.1 | -
Cystathionine g lyase | L-Cystathionine + H2O → 2-Oxobutanoate + L-Cysteine + Ammonium | cytosol | 4.4.1.1 | WP_089315365.1 or WP_089316049.1 | -
Metb1 | L-Cysteine + O Acetyl L homoserine → Acetate + L-Cystathionine + H+ | cytosol | 2.5.1.48 | WP_089309954.1 | -
Cystathionine b-lyase | L-Cystathionine + H2O → L-Homocysteine + Ammonium + Pyruvate | cytosol | 4.4.1.8 | WP_089309954.1 or WP_089311822.1 or WP_089316049.1 | -
Homocysteine S-methyltransferase | S-Adenosyl-L-methionine + L-Homocysteine → S-Adenosyl-L-homocysteine + H+ + L-Methionine | cytosol | 2.1.1.10 | WP_089315525.1 | -
Cytosine 5 methyltransferase | S-Adenosyl-L-methionine + Cytosine ⇌ S-Adenosyl-L-homocysteine + H+ + 5-Methylcytosine | cytosol | 2.1.1.37 | - | -
Methionine adenosyltransferase | ATP + H2O + L-Methionine → S-Adenosyl-L-methionine + Phosphate + Diphosphate | cytosol | 2.5.1.6 | WP_089312389.1 | -
Methionine g lyase | H2O + L-Methionine → 2-Oxobutanoate + Ammonium + Methanethiol | cytosol | 4.4.1.11 | WP_089309954.1 | -
Methionine oxidation (spontaneous) | Hydrogen peroxide + L-Methionine → H2O + L-Methionine Sulfoxide | cytosol | - | none (spontaneous) | -
L-methionine-S-oxide reductase | L-Methionine Sulfoxide + Reduced thioredoxin → H2O + L-Methionine + Oxidized thioredoxin | cytosol | 1.8.4.14 | WP_089309683.1 or (WP_089315485.1 and WP_089315900.1) or (WP_089315485.1 and WP_089316545.1) | -
Methionine oxidation 2 (spontaneous) | Hydrogen peroxide + L-Methionine → H2O + L-methionine-R-sulfoxide | cytosol | - | none (spontaneous) | -
L-methionine-R-sulfoxide reductase | L-methionine-R-sulfoxide + Reduced thioredoxin → H2O + L-Methionine + Oxidized thioredoxin | cytosol | 1.8.4.14 | WP_089313554.1 | -
Methionine synthase | 5-Methyltetrahydrofolate + L-Homocysteine → H+ + L-Methionine + 5,6,7,8-Tetrahydrofolate | cytosol | 2.1.1.13 | WP_089309802.1 or WP_089314129.1 or WP_089316115.1 | -
METS | 5-Methyltetrahydrofolate + L-Homocysteine → L-Methionine + 5,6,7,8-Tetrahydrofolate | cytosol | 2.1.1.13 | WP_089309802.1 | -
O-succinylhomoserine lyase (L-cysteine) | L-Cysteine + O-Succinyl-L-homoserine → L-Cystathionine + H+ + Succinate | cytosol | 2.5.1.48 | WP_089309954.1 or WP_089315365.1 or WP_089316049.1 | -
Homoserine O-succinyltransferase | L-Homoserine + Succinyl-CoA → Coenzyme A + O-Succinyl-L-homoserine | cytosol | 2.3.1.46 | - | -
O-succinylhomoserine lyase (H2S) | Hydrogen sulfide + O-Succinyl-L-homoserine → H+ + L-Homocysteine + Succinate | cytosol | 2.5.1.48 | WP_089309954.1 or WP_089315365.1 or WP_089316049.1 | -
O succinylhomoserine lyase  elimination   reversible | H2O + O-Succinyl-L-homoserine → 2-Oxobutanoate + H+ + Ammonium + Succinate | cytosol | 4.2.99.9 | WP_089309954.1 or WP_089315365.1 or WP_089316049.1 | -

Subsystem: Methionine Metabolism